Organism: Flavobacterium microcysteis. Proteins placed by automatic annotation (unreviewed entries).

Sub-pathway: (S)-malate from fumarate
Step 1 of 1: fumarate hydratase (EC 4.2.1.2). Genes: fumC (FJA49_06815, A0A501QF73)
  (S)-malate = fumarate + H2O [RHEA:12460]

Sub-pathway: oxaloacetate from (S)-malate (quinone route)
Step 1 of 1: malate dehydrogenase (quinone) (EC 1.1.5.4). Genes: mqo (FJA49_11525, A0A501Q1Z7)
  (S)-malate + a quinone = a quinol + oxaloacetate [RHEA:46012]

Sub-pathway: isocitrate from oxaloacetate
Step 1 of 2: citrate synthase (unknown stereospecificity) (EC 2.3.3.16); citrate (Si)-synthase (EC 2.3.3.1). Genes: FJA49_08085 (A0A501QCB8)
  oxaloacetate + acetyl-CoA + H2O = citrate + CoA + H(+) [RHEA:16845]
Step 2 of 2: aconitate hydratase (EC 4.2.1.3). Genes: FJA49_16565 (A0A501Q0D1), acnA (FJA49_04765, A0A501QFQ4)
  citrate = D-threo-isocitrate [RHEA:10336]

Sub-pathway: succinate from succinyl-CoA (ligase route)
Step 1 of 1: succinate--CoA ligase (ADP-forming) (EC 6.2.1.5); succinate--CoA ligase (GDP-forming) (EC 6.2.1.4). Genes: sucC (FJA49_12035, A0A501Q3V6), sucD (FJA49_05775, A0A501QC00)
  succinate + ATP + CoA = succinyl-CoA + ADP + phosphate [RHEA:17661]
  GTP + succinate + CoA = succinyl-CoA + GDP + phosphate [RHEA:22120]

Pathway: tricarboxylic acid cycle (carbohydrate metabolism) in Flavobacterium microcysteis.
